Polyketide sugar unit biosynthesis - Hydrocarboniclastica marina
KEGG pathway hmi00523
Organism: Hydrocarboniclastica marina (Prokaryotes > Bacteria > other Gammaproteobacteria > Hydrocarboniclastica)
Projected from a reference pathway through KEGG orthologs, so not all of it need apply to this organism.
Class: Metabolism > Metabolism of terpenoids and polyketides

## dTDP-L-Rha biosynthesis, Glc-1P => dTDP-L-Rha (module M00793, partly present)
1. D-Glucose 1-phosphate => dTDP-glucose. dTTP + D-Glucose 1-phosphate <=> Diphosphate + dTDP-glucose (R02328, EC 2.7.7.24). Catalysed by glucose-1-phosphate thymidylyltransferase: rfbA (soil367_11285).
2. dTDP-glucose => dTDP-4-oxo-6-deoxy-D-glucose. dTDP-glucose <=> dTDP-4-oxo-6-deoxy-D-glucose + H2O (R06513, EC 4.2.1.46). Catalysed by dTDP-glucose 4,6-dehydratase: rfbB (soil367_11290).
3. dTDP-4-oxo-6-deoxy-D-glucose => dTDP-4-dehydro-beta-L-rhamnose. Reaction R06514. No gene is listed for this step.
4. dTDP-4-dehydro-beta-L-rhamnose => dTDP-L-rhamnose. dTDP-L-rhamnose + NADP+ <=> dTDP-4-dehydro-beta-L-rhamnose + NADPH + H+ (R02777, EC 1.1.1.133). Catalysed by dTDP-4-dehydrorhamnose reductase: soil367_04215.
